Mycolic acid biosynthesis in Jiangella aurantiaca

Class: Lipid metabolism. Proteins placed by automatic annotation (unreviewed entries).

Member: enoyl-[acyl-carrier-protein] reductase (NADH) (EC 1.3.1.9). Genes: fabI (E1262_06850, A0A4R5AFG5)
  a 2,3-saturated acyl-[ACP] + NAD(+) = a (2E)-enoyl-[ACP] + NADH + H(+) [RHEA:10240]
